EMBL GEMs Desulfuromusa kysingii DSM 7343: Aromatic Compounds Degradation, B Ketoadipate pathway
Organism: Desulfuromusa kysingii DSM 7343
6 reactions and 1 gene.
The model file names no subsystems; reactions are grouped by the subsystem or pathway that their identifiers have in BiGG, VMH, KEGG or MetaCyc, so a group may be only a fragment of its pathway.

1. Dehydroshikimate dehydratase, EC 4.2.1.118
   3-Dehydroshikimate -> H2O + 3,4-Dihydroxybenzoate  (cytosol)

2. Protocatechuate 3 4 dioxygenase, EC 1.13.11.3
   O2 + 3,4-Dihydroxybenzoate -> 2 H+ + Cis,cis-Butadiene-1,2,4-tricarboxylate  (cytosol)

3. MUCCY kt, EC 5.5.1.2
   H+ + Cis,cis-Butadiene-1,2,4-tricarboxylate -> 4-Carboxymuconolactone  (cytosol)

4. 4CMLCL kt, EC 4.1.1.44
   H+ + 4-Carboxymuconolactone -> CO2 + 5-Oxo-4,5-dihydrofuran-2-acetate  (cytosol)

5. 3-oxoadipate enol-lactone hydrolase, EC 3.1.1.24
   H2O + 5-Oxo-4,5-dihydrofuran-2-acetate -> H+ + 3-Oxoadipate  (cytosol)
   Genes: WP_092345654.1

6. 3-oxoadipate CoA-transferase, EC 2.8.3.6
   Succinyl-CoA + 3-Oxoadipate -> 3-Oxoadipyl-CoA + Succinate  (cytosol)